Organism: Ferroplasma acidiphilum. Proteins placed by automatic annotation (unreviewed entries).

Other members. Genes: glyFa2 (FAD_0492, Q2PCE2)

Pathway: 1,4-dihydroxy-2-naphthoate biosynthesis (quinol/quinone metabolism) in Ferroplasma acidiphilum.
